AGORA2 Neisseria shayeganii 871: Beta-alanine metabolism
Organism: Neisseria shayeganii 871
5 reactions and 3 genes.
Reactions are grouped by the subsystem they have in other AGORA2 strains.

reaction | equation | compartment | EC | gene rule | PMID
Aminobutyraldehyde Dehydrogenase | 4-Aminobutanal + H2O + NAD+ => 4-Aminobutanoate + 2 H+ + NADH | cytoplasm | 1.2.1.-, 1.2.1.19, 1.2.1.3 | HMPREF9371_RS07450 or HMPREF9371_RS01620 | -
4-Aminobutyraldehyde:nad[c]+ oxidoreductase | 4-Aminobutanal + H2O + NADP+ <=> 4-Aminobutanoate + 2 H+ + NADPH | cytoplasm | 1.2.1.3 | HMPREF9371_RS07450 or HMPREF9371_RS01620 | -
Aspartate 1-Decarboxylase | L-aspartate + H+ => beta-alanine + CO2 | cytoplasm | 4.1.1.11, 4.1.1.15 | - | -
B-alanine-pyruvate aminotransferase | beta-alanine + Pyruvate <=> L-alanine + 3-oxopropanoate | cytoplasm | 2.6.1.18 | HMPREF9371_RS01890 | -
Beta-Aminopropion Aldehyde:NAD+ Oxidoreductase | beta-Aminopropion aldehyde + H2O + NAD+ => beta-alanine + 2 H+ + NADH | cytoplasm | - | HMPREF9371_RS07450 or HMPREF9371_RS01620 | -

Genes: HMPREF9371_RS07450, HMPREF9371_RS01620, HMPREF9371_RS01890